Reactions with no subsystem in Pseudoalteromonas tunicata D2
Subsystem of EMBL GEMs Pseudoalteromonas tunicata D2, a genome-scale metabolic model of Pseudoalteromonas tunicata D2. It holds 19 reactions and 17 genes.

reaction | equation | compartment | EC | gene rule | PMID
ALAD_syn: L-alanine dehydrogenase | H+ + NADH + Ammonium + Pyruvate => L-Alanine + H2O + NAD+ | cytosol | 1.4.1.1 | WP_009839785.1 | -
Growth: Biomass reaction | 0.000215957 10-Formyltetrahydrofolate + 0.497466 L-Alanine + 0.000215957 S-Adenosyl-L-methionine + 0.286451 L-Arginine + 0.233442 L-Asparagine + 0.233442 L-Aspartate + 52.4155 ATP + 0.00504062 Calcium + 0.00504062 Chloride + 0.000557809 CoA + 9.68419e-05 Co2+ + 0.129292 CTP + 0.000686609 Cu2+ + 0.0886878 L-Cysteine + 0.0253397 DATP + 0.0261638 DCTP + 0.0261638 DGTP + 0.0253397 DTTP + 0.000215957 FAD + 0.00650293 Fe2+ + 0.00756142 Fe3+ + 0.254849 L-Glutamine + 0.254849 L-Glutamate + 0.59329 Glycine + 0.208303 GTP + 47.0666 H2O + 0.0917461 L-Histidine + 0.281354 L-Isoleucine + 0.189029 Potassium + 0.436303 L-Leucine + 0.332324 L-Lysine + 0.148832 L-Methionine + 0.00840103 Magnesium + 0.000215957 5,10-Methylenetetrahydrofolate + 0.000669178 Mn2+ + 9.68419e-05 Menaquinol 8 + 0.00177318 NAD+ + 0.000432883 NADP+ + 0.179414 L-Phenylalanine + 0.214074 L-Proline + 0.000215957 Pyridoxal 5'-phosphate + 0.000215957 Riboflavin + 0.208977 L-Serine + 0.004201 Sulfate + 0.000215957 5,6,7,8-Tetrahydrofolate + 0.000215957 Thiamine diphosphate + 0.245675 L-Threonine + 0.0550478 L-Tryptophan + 0.133541 L-Tyrosine + 0.0968419 Undecaprenyl-diphospho-N-acetylmuramoyl-(N-acetylglucosamine)-L-ala-D-glu-meso-2,6-diaminopimeloyl-D-ala-D-ala + 0.139553 UTP + 0.409798 L-Valine + 0.000330231 Zinc => 52.2462 ADP + 52.2462 H+ + 52.242 Phosphate + 0.749462 Diphosphate | cytosol | - | - | -
ALCD3: Alcohol dehydrogenase (propanol) | NAD+ + 1-Propanol <=> H+ + NADH + Propanal | cytosol | 1.1.1.202 | WP_009836851.1 | -
ASR2: Arsenate reductase (thioredoxin) | Arsenate + Reduced thioredoxin => Arsenite + H2O + Oxidized thioredoxin | cytosol | 1.20.4.4 | WP_009838021.1 | -
CYSLY3: Cysteine lyase (nadph) | L-Cysteine + H+ + NADPH => L-Alanine + Hydrogen sulfide + NADP+ | cytosol | - | WP_009839075.1 | -
ECOAH5_2: 3 hydroxyacyl CoA dehydratase  3 hydroxydodecanoyl CoA | (S)-3-Hydroxydodecanoyl-CoA <=> H2O + Trans Dodec 2 enoyl CoA | cytosol | - | WP_009839913.1 | -
FLDO: NAD(P)H-flavin oxidoreductase | Reduced FMN + NADP+ => FMN + H+ + NADPH | cytosol | 1.5.1.39 | - | -
FLDR: Flavodoxin reductase (NADPH) | H+ + NADPH + Flavodoxin (oxidized) - obsolete => NADP+ + Flavodoxin (reduced) - obsolete | cytosol | 1.19.1.1, 1.19.1. | (WP_009838536.1 and WP_040643463.1) or (WP_009839837.1 and WP_040643463.1) | -
GRXR: Glutaredoxin reductase | Glutaredoxin (oxidized) + 2 Reduced glutathione => Glutaredoxin (reduced) + Oxidized glutathione | cytosol | 1.8.4.2 | WP_009837165.1 or WP_009837730.1 or WP_009838653.1 | -
GTHPe_1: Glutathione peroxidase | Oxidized glutathione + 2 H2O <=> 2 Reduced glutathione + Hydrogen peroxide | extracellular space | - | WP_009839094.1 | -
KARA1i: Acetohydroxy acid isomeroreductase | (S)-2-Acetolactate + H+ + NADPH => (R)-2,3-Dihydroxy-3-methylbutanoate + NADP+ | cytosol | 1.1.1.86 | WP_009838753.1 | -
KAT2: 3-ketoacyl-CoA thiolase | 3-Oxohexanoyl-CoA + CoA => Acetyl-CoA + Butanoyl-CoA | cytosol | 2.3.1.9 | WP_009837360.1 or WP_009838882.1 or WP_009839916.1 | -
HMGCOASi: Hydroxymethylglutaryl CoA synthase (ir) | Acetoacetyl-CoA + Acetyl-CoA + H2O => CoA + H+ + Hydroxymethylglutaryl CoA | cytosol | 2.3.3.10 | - | -
KAT3: 3-ketoacyl-CoA thiolase | 3-Oxooctanoyl-CoA + CoA => Acetyl-CoA + Hexanoyl-CoA (n-C6:0CoA) | cytosol | 2.3.1.9 | WP_009837360.1 or WP_009838882.1 | -
KAT4: 3-ketoacyl-CoA thiolase | 3-Oxodecanoyl-CoA + CoA => Acetyl-CoA + Octanoyl-CoA (n-C8:0CoA) | cytosol | 2.3.1.9 | WP_009837360.1 or WP_009838882.1 | -
KAT5: 3-ketoacyl-CoA thiolase | 3-Oxododecanoyl-CoA + CoA => Acetyl-CoA + Decanoyl-CoA (n-C10:0CoA) | cytosol | 2.3.1.9 | WP_009837360.1 or WP_009838882.1 | -
KAT6: 3-ketoacyl-CoA thiolase | 3-Oxotetradecanoyl-CoA + CoA => Acetyl-CoA + Dodecanoyl-CoA (n-C12:0CoA) | cytosol | 2.3.1.9 | WP_009837360.1 or WP_009838882.1 | -
KAT7: 3-ketoacyl-CoA thiolase | 3-Oxohexadecanoyl-CoA + CoA => Acetyl-CoA + Tetradecanoyl-CoA (n-C14:0CoA) | cytosol | 2.3.1.9 | WP_009837360.1 or WP_009838882.1 | -
SDPTAi: Succinyldiaminopimelate transaminase | L-Glutamate + N-Succinyl-2-L-amino-6-oxoheptanedioate => 2-Oxoglutarate + N-Succinyl-LL-2,6-diaminoheptanedioate | cytosol | 2.6.1.17 | WP_009836713.1 | -